Tricarboxylic acid cycle in Alysiella crassa

Class: Carbohydrate metabolism. Proteins placed by automatic annotation (unreviewed entries).

Sub-pathway: fumarate from succinate (eukaryal route)
Step 1 of 1: succinate dehydrogenase (EC 1.3.5.1). Genes: sdhA (NCTC10283_01786, A0A376BTC6)
  a quinone + succinate = fumarate + a quinol [RHEA:40523]

Sub-pathway: oxaloacetate from (S)-malate (quinone route)
Step 1 of 1: malate dehydrogenase (quinone) (EC 1.1.5.4). Genes: mqo1 (NCTC10283_02368, A0A376BUY8)
  (S)-malate + a quinone = a quinol + oxaloacetate [RHEA:46012]

Sub-pathway: isocitrate from oxaloacetate
Step 1 of 2: citrate synthase (unknown stereospecificity) (EC 2.3.3.16); citrate (Si)-synthase (EC 2.3.3.1). Genes: gltA (NCTC10283_01783, A0A376BTI1)
  oxaloacetate + acetyl-CoA + H2O = citrate + CoA + H(+) [RHEA:16845]
Step 1 of 2: citrate synthase (unknown stereospecificity) (EC 2.3.3.16); citrate (Si)-synthase (EC 2.3.3.1); 2-methylcitrate synthase (EC 2.3.3.5). Genes: prpC (NCTC10283_00482, A0A376BL92)
  oxaloacetate + acetyl-CoA + H2O = citrate + CoA + H(+) [RHEA:16845]
  propanoyl-CoA + oxaloacetate + H2O = (2S,3S)-2-methylcitrate + CoA + H(+) [RHEA:23780]
Step 2 of 2: aconitate hydratase (EC 4.2.1.3); 2-methylisocitrate dehydratase (EC 4.2.1.99). Genes: acnB (NCTC10283_02098, A0A376BUN2)
  citrate = D-threo-isocitrate [RHEA:10336]
  (2S,3R)-3-hydroxybutane-1,2,3-tricarboxylate = 2-methyl-cis-aconitate + H2O [RHEA:17941]

Not placed at a step:
Other members. Genes: sdhD (NCTC10283_01787, A0A376BTW1)
